Pantothenate and CoA biosynthesis - Pseudomonas rhizosphaerae
KEGG pathway prh00770
Organism: Pseudomonas rhizosphaerae (Prokaryotes > Bacteria > other Gammaproteobacteria > Pseudomonas)
Genes are placed on KEGG's reference pathway by orthology. The organism may not use every step.
Class: Metabolism > Metabolism of cofactors and vitamins

[Pantothenate biosynthesis, valine/L-aspartate => pantothenate (module M00119, partly present)]
1) L-Valine <=> 3-Methyl-2-oxobutanoic acid. L-Valine + 2-Oxoglutarate <=> 3-Methyl-2-oxobutanoic acid + L-Glutamate (R01214, EC 2.6.1.42). Catalysed by branched-chain amino acid aminotransferase: LT40_09770.
2) 3-Methyl-2-oxobutanoic acid => 2-Dehydropantoate. 5,10-Methylenetetrahydrofolate + 3-Methyl-2-oxobutanoic acid + H2O <=> Tetrahydrofolate + 2-Dehydropantoate (R01226, EC 2.1.2.11). Catalysed by 3-methyl-2-oxobutanoate hydroxymethyltransferase: panB (LT40_13080).
3) 2-Dehydropantoate <=> (R)-Pantoate. (R)-Pantoate + NADP+ <=> 2-Dehydropantoate + NADPH + H+ (R02472, EC 1.1.1.169). Catalysed by 2-dehydropantoate 2-reductase: LT40_04165.
4) New starting compound: L-Aspartate => beta-Alanine. Reaction R00489. No gene is listed for this step.
5) (R)-Pantoate + beta-Alanine => Pantothenate. ATP + (R)-Pantoate + beta-Alanine <=> AMP + Diphosphate + Pantothenate (R02473, EC 6.3.2.1). Catalysed by pantoate--beta-alanine ligase: LT40_13085.

[Further reactions]
  D-4'-Phosphopantothenate => (R)-4'-Phosphopantothenoyl-L-cysteine. CTP + D-4'-Phosphopantothenate + L-Cysteine <=> CMP + Diphosphate + (R)-4'-Phosphopantothenoyl-L-cysteine (R04231, EC 6.3.2.5). Catalysed by phosphopantothenoylcysteine decarboxylase / phosphopantothenate---cysteine ligase: LT40_16805.
  (R)-4'-Phosphopantothenoyl-L-cysteine => Pantetheine 4'-phosphate. (R)-4'-Phosphopantothenoyl-L-cysteine <=> Pantetheine 4'-phosphate + CO2 (R03269, EC 4.1.1.36). Catalysed by phosphopantothenoylcysteine decarboxylase / phosphopantothenate---cysteine ligase: LT40_16805.
  Pantetheine 4'-phosphate <=> Dephospho-CoA. ATP + Pantetheine 4'-phosphate <=> Diphosphate + Dephospho-CoA (R03035, EC 2.7.7.3). Catalysed by pantetheine-phosphate adenylyltransferase: LT40_14970.
  Dephospho-CoA => CoA. ATP + Dephospho-CoA <=> ADP + CoA (R00130, EC 2.7.1.24). Catalysed by dephospho-CoA kinase: LT40_19905.
  3-Aminopropanal => beta-Alanine. 3-Aminopropanal + NAD+ + H2O <=> beta-Alanine + NADH + H+ (R00904, EC 1.2.1.3). Catalysed by aldehyde dehydrogenase (NAD+): LT40_07115, LT40_07160, LT40_15485.
  Pantetheine 4'-phosphate <=> Dephospho-CoA. Dephospho-CoA + H2O <=> Pantetheine 4'-phosphate + AMP (R03036, EC 3.6.1.9). Catalysed by nucleoside triphosphate diphosphatase: LT40_06675.
  CoA + Apo-[acyl-carrier protein] => Acyl-carrier protein + Adenosine 3',5'-bisphosphate. CoA + Apo-[acyl-carrier protein] <=> Adenosine 3',5'-bisphosphate + Acyl-carrier protein (R01625, EC 2.7.8.7). Catalysed by enterobactin synthetase component D / holo-[acyl-carrier protein] synthase: LT40_04815.
  Acyl-carrier protein => Pantetheine 4'-phosphate + Apo-[acyl-carrier protein]. Acyl-carrier protein + H2O <=> Pantetheine 4'-phosphate + Apo-[acyl-carrier protein] (R01623, EC 3.1.4.14). Catalysed by acyl carrier protein phosphodiesterase: LT40_04300.
  Pyruvate => (S)-2-Acetolactate. (S)-2-Acetolactate + CO2 <=> 2 Pyruvate (R00226, EC 2.2.1.6). Catalysed by acetolactate synthase I/II/III large subunit: LT40_12255, LT40_12995; acetolactate synthase I/III small subunit: ilvH (LT40_12990).
  (S)-2-Acetolactate => (R)-2,3-Dihydroxy-3-methylbutanoate. (R)-2,3-Dihydroxy-3-methylbutanoate + NADP+ <=> (S)-2-Acetolactate + NADPH + H+ (R04439, EC 1.1.1.86). Catalysed by ketol-acid reductoisomerase: LT40_12985.
  (R)-2,3-Dihydroxy-3-methylbutanoate => 3-Methyl-2-oxobutanoic acid. (R)-2,3-Dihydroxy-3-methylbutanoate <=> 3-Methyl-2-oxobutanoic acid + H2O (R04441, EC 4.2.1.9). Catalysed by dihydroxy-acid dehydratase: LT40_14995.
  5,6-Dihydrouracil => 3-Ureidopropionate. 5,6-Dihydrouracil + H2O <=> 3-Ureidopropionate (R02269, EC 3.5.2.2). Catalysed by dihydropyrimidinase: LT40_05905.

[Other genes on the map]
  /: holo-[acyl-carrier protein] synthase [EC:6.3.2.14 2.7.8.7]

[Modules complete in this genome]
  Valine/isoleucine biosynthesis, pyruvate => valine / 2-oxobutanoate => isoleucine (M00019)
